Pentose phosphate pathway in Brachybacterium massiliense mt5
Subsystem of EMBL GEMs Brachybacterium massiliense mt5, a genome-scale metabolic model of Brachybacterium massiliense mt5. It holds 10 reactions and 13 genes.
The model file names no subsystems; reactions are grouped by the subsystem or pathway that their identifiers have in BiGG, VMH, KEGG or MetaCyc, so a group may be only a fragment of its pathway.

reaction | equation | compartment | EC | gene rule | PMID
2-dehydro-3-deoxy-phosphogluconate aldolase | 2-Dehydro-3-deoxy-D-gluconate 6-phosphate => Glyceraldehyde 3-phosphate + Pyruvate | cytosol | 4.1.2.55 | WP_087486299.1 | -
Transaldolase | Glyceraldehyde 3-phosphate + Sedoheptulose 7-phosphate <=> D-Erythrose 4-phosphate + D-Fructose 6-phosphate | cytosol | 2.2.1.2 | WP_087485134.1 | -
Transketolase | D-Erythrose 4-phosphate + D-Xylulose 5-phosphate <=> D-Fructose 6-phosphate + Glyceraldehyde 3-phosphate | cytosol | 2.2.1.1 | WP_087485135.1 or WP_087485333.1 or (WP_087486202.1 and WP_087486203.1) | -
Transketolase | Alpha-D-Ribose 5-phosphate + D-Xylulose 5-phosphate <=> Glyceraldehyde 3-phosphate + Sedoheptulose 7-phosphate | cytosol | 2.2.1.1 | WP_087485135.1 or WP_087485333.1 or (WP_087486202.1 and WP_087486203.1) | -
Glucose 6-phosphate dehydrogenase | D-Glucose 6-phosphate + Nicotinamide adenine dinucleotide phosphate <=> 6-phospho-D-glucono-1,5-lactone + H+ + Nicotinamide adenine dinucleotide phosphate - reduced | cytosol | 1.1.1.49 | WP_087485133.1 | -
6-phosphogluconolactonase | 6-phospho-D-glucono-1,5-lactone + H2O => 6-Phospho-D-gluconate + H+ | cytosol | 3.1.1.31 | WP_087485132.1 | -
Phosphogluconate dehydrogenase | 6-Phospho-D-gluconate + Nicotinamide adenine dinucleotide phosphate => CO2 + Nicotinamide adenine dinucleotide phosphate - reduced + D-Ribulose 5-phosphate | cytosol | 1.1.1.44 | WP_087484609.1 | -
Ribulose 5-phosphate 3-epimerase | D-Ribulose 5-phosphate <=> D-Xylulose 5-phosphate | cytosol | 5.1.3.1 | WP_087485217.1 | -
Ribose-5-phosphate isomerase | Alpha-D-Ribose 5-phosphate <=> D-Ribulose 5-phosphate | cytosol | 5.3.1.6 | WP_087483255.1 or WP_087485987.1 or WP_087486215.1 | -
Glucose 6 phosphate isomerase | D-Glucose 6-phosphate <=> Beta D glucose 6 phosphate | cytosol | 5.3.1.9 | - | -

Genes: WP_087486299.1, WP_087485133.1, WP_087484609.1, WP_087485132.1, WP_087485217.1, WP_087483255.1, WP_087485987.1, WP_087486215.1, WP_087485134.1, WP_087485135.1, WP_087485333.1, WP_087486202.1, WP_087486203.1